Phytohormone action > salicylic acid > transport > salicylic acid transporter (EDS5)
Prasinoderma coloniale, MapMan bin assignment (PLAZA 5.0)

Identifier: 11.8.4.1
Parent bin: Phytohormone action > salicylic acid > transport

Genes assigned to this bin (2):
- PRCOL_00005334
- PRCOL_00004759
